One subsystem of Aliivibrio_sp__A20_bc64__testmultiplegenomes_RAST_fbamodel_SEED_model (TheMEMOLab/SalmonMicrobialGenomeAtlas_SMGA), a genome-scale metabolic model of Aliivibrio sp.: 11 reactions and 16 genes.
The model file names no subsystems; reactions are grouped by the subsystem or pathway that their identifiers have in BiGG, VMH, KEGG or MetaCyc, so a group may be only a fragment of its pathway.

reaction | equation | compartment | EC | gene rule | PMID
ATP:D-tagatose-6-phosphate 1-phosphotransferase | ATP + D-Tagatose 6-phosphate <=> ADP + H+ + D-Tagatose 1,6-biphosphate | cytosol_0 | 2.7.1.11, 2.7.1.144, 2.7.1.56 | Aliivibrio_sp._A20_bc64__testmultiplegenomes.RAST.CDS.956 | -
UDPglucose 4-epimerase | UDP-glucose <=> UDP-galactose | cytosol_0 | 5.1.3.2 | Aliivibrio_sp._A20_bc64__testmultiplegenomes.RAST.CDS.544 or Aliivibrio_sp._A20_bc64__testmultiplegenomes.RAST.CDS.2883 or Aliivibrio_sp._A20_bc64__testmultiplegenomes.RAST.CDS.539 or Aliivibrio_sp._A20_bc64__testmultiplegenomes.RAST.CDS.3154 | -
UDPglucose:alpha-D-galactose-1-phosphate uridylyltransferase | UDP-glucose + D-Galactose 1-phosphate <=> UDP-galactose + Glucose-1-phosphate | cytosol_0 | 2.7.7.12 | Aliivibrio_sp._A20_bc64__testmultiplegenomes.RAST.CDS.2864 or Aliivibrio_sp._A20_bc64__testmultiplegenomes.RAST.CDS.3155 | -
Protein-N(pai)-phosphohistidine:sugar N(pai)-phosphotransferase | Dulcose + Protein N-pros-phosphohistidine <=> Galactitol 1-phosphate + Protein histidine | cytosol_0 | 2.7.1.69 | Aliivibrio_sp._A20_bc64__testmultiplegenomes.RAST.CDS.2744 or Aliivibrio_sp._A20_bc64__testmultiplegenomes.RAST.CDS.3233 or (Aliivibrio_sp._A20_bc64__testmultiplegenomes.RAST.CDS.3872 or Aliivibrio_sp._A20_bc64__testmultiplegenomes.RAST.CDS.3073) | -
N-Acetyl-D-galactosamine 6-phosphate amidohydrolase | H2O + N-Acetyl-D-galactosamine 6-phosphate <=> Acetate + D-Galactosamine 6-phosphate | cytosol_0 | 3.5.1.25 | Aliivibrio_sp._A20_bc64__testmultiplegenomes.RAST.CDS.2615 or Aliivibrio_sp._A20_bc64__testmultiplegenomes.RAST.CDS.66 or Aliivibrio_sp._A20_bc64__testmultiplegenomes.RAST.CDS.67 | -
a-galactosidase (stachyose) | H2O + Stachyose => Galactose + Melitose | cytosol_0 | 3.2.1.22 | Aliivibrio_sp._A20_bc64__testmultiplegenomes.RAST.CDS.1823 | -
melibiose galactohydrolase | H2O + Melibiose <=> D-Glucose + Galactose | cytosol_0 | 3.2.1.22 | Aliivibrio_sp._A20_bc64__testmultiplegenomes.RAST.CDS.1823 | -
ATP:D-galactose 1-phosphotransferase | ATP + Galactose => ADP + H+ + D-Galactose 1-phosphate | cytosol_0 | 2.7.1.6 | Aliivibrio_sp._A20_bc64__testmultiplegenomes.RAST.CDS.3156 | -
UTP alpha D galactose 1 phosphate uridylyltransferase | UTP + D-Galactose 1-phosphate => PPi + UDP-galactose | cytosol_0 | 2.7.7.10 | Aliivibrio_sp._A20_bc64__testmultiplegenomes.RAST.CDS.2864 or Aliivibrio_sp._A20_bc64__testmultiplegenomes.RAST.CDS.3155 | -
Raffinose galactohydrolase | H2O + Melitose => Sucrose + Galactose | cytosol_0 | 3.2.1.22 | Aliivibrio_sp._A20_bc64__testmultiplegenomes.RAST.CDS.1823 | -
rxn03838 | H2O + Manninotriose => Galactose + Melibiose | cytosol_0 | 3.2.1.22 | Aliivibrio_sp._A20_bc64__testmultiplegenomes.RAST.CDS.1823 | -

Genes: Aliivibrio_sp._A20_bc64__testmultiplegenomes.RAST.CDS.956, Aliivibrio_sp._A20_bc64__testmultiplegenomes.RAST.CDS.544, Aliivibrio_sp._A20_bc64__testmultiplegenomes.RAST.CDS.2883, Aliivibrio_sp._A20_bc64__testmultiplegenomes.RAST.CDS.539, Aliivibrio_sp._A20_bc64__testmultiplegenomes.RAST.CDS.3154, Aliivibrio_sp._A20_bc64__testmultiplegenomes.RAST.CDS.2744, Aliivibrio_sp._A20_bc64__testmultiplegenomes.RAST.CDS.3233, Aliivibrio_sp._A20_bc64__testmultiplegenomes.RAST.CDS.3872, Aliivibrio_sp._A20_bc64__testmultiplegenomes.RAST.CDS.3073, Aliivibrio_sp._A20_bc64__testmultiplegenomes.RAST.CDS.1823, Aliivibrio_sp._A20_bc64__testmultiplegenomes.RAST.CDS.2864, Aliivibrio_sp._A20_bc64__testmultiplegenomes.RAST.CDS.3155, Aliivibrio_sp._A20_bc64__testmultiplegenomes.RAST.CDS.2615, Aliivibrio_sp._A20_bc64__testmultiplegenomes.RAST.CDS.66, Aliivibrio_sp._A20_bc64__testmultiplegenomes.RAST.CDS.67, Aliivibrio_sp._A20_bc64__testmultiplegenomes.RAST.CDS.3156

Subsystem: Galactose metabolism